Pathway: Pantothenate and CoA biosynthesis - Cellulophaga algicola
KEGG pathway cao00770
Organism: Cellulophaga algicola (Prokaryotes > Bacteria > Bacteroidota > Cellulophaga)
Derived from the reference map by orthology, which does not show that the pathway is active here.
Class: Metabolism > Metabolism of cofactors and vitamins

## Coenzyme A biosynthesis, pantothenate => CoA (module M00120, complete in this genome)
Step 1: Pantothenate => D-4'-Phosphopantothenate. ATP + Pantothenate <=> ADP + D-4'-Phosphopantothenate (R03018, EC 2.7.1.33). Catalysed by type III pantothenate kinase: Celal_0927.
Step 2: D-4'-Phosphopantothenate => (R)-4'-Phosphopantothenoyl-L-cysteine. CTP + D-4'-Phosphopantothenate + L-Cysteine <=> CMP + Diphosphate + (R)-4'-Phosphopantothenoyl-L-cysteine (R04231, EC 6.3.2.5). Catalysed by phosphopantothenoylcysteine decarboxylase / phosphopantothenate---cysteine ligase: Celal_4265.
Step 3: (R)-4'-Phosphopantothenoyl-L-cysteine => Pantetheine 4'-phosphate. (R)-4'-Phosphopantothenoyl-L-cysteine <=> Pantetheine 4'-phosphate + CO2 (R03269, EC 4.1.1.36). Catalysed by phosphopantothenoylcysteine decarboxylase / phosphopantothenate---cysteine ligase: Celal_4265.
Step 4: Pantetheine 4'-phosphate <=> Dephospho-CoA. ATP + Pantetheine 4'-phosphate <=> Diphosphate + Dephospho-CoA (R03035, EC 2.7.7.3). Catalysed by pantetheine-phosphate adenylyltransferase: Celal_2334.
Step 5: Dephospho-CoA => CoA. ATP + Dephospho-CoA <=> ADP + CoA (R00130, EC 2.7.1.24). Catalysed by dephospho-CoA kinase: Celal_4259.

## Pantothenate biosynthesis, valine/L-aspartate => pantothenate (module M00119, partly present)
Step 1: L-Valine <=> 3-Methyl-2-oxobutanoic acid. L-Valine + 2-Oxoglutarate <=> 3-Methyl-2-oxobutanoic acid + L-Glutamate (R01214, EC 2.6.1.42). Catalysed by branched-chain amino acid aminotransferase: Celal_0376, Celal_3333.
Step 2: 3-Methyl-2-oxobutanoic acid => 2-Dehydropantoate. 5,10-Methylenetetrahydrofolate + 3-Methyl-2-oxobutanoic acid + H2O <=> Tetrahydrofolate + 2-Dehydropantoate (R01226, EC 2.1.2.11). Catalysed by 3-methyl-2-oxobutanoate hydroxymethyltransferase: Celal_3384.
Step 3: 2-Dehydropantoate <=> (R)-Pantoate. Reaction R02472. No gene is listed for this step.
Step 4: New starting compound: L-Aspartate => beta-Alanine. L-Aspartate <=> beta-Alanine + CO2 (R00489, EC 4.1.1.11). Catalysed by aspartate 1-decarboxylase: Celal_1161.
Step 5: (R)-Pantoate + beta-Alanine => Pantothenate. ATP + (R)-Pantoate + beta-Alanine <=> AMP + Diphosphate + Pantothenate (R02473, EC 6.3.2.1). Catalysed by pantoate--beta-alanine ligase: Celal_1160.

## Further reactions
* 3-Aminopropanal => beta-Alanine. 3-Aminopropanal + NAD+ + H2O <=> beta-Alanine + NADH + H+ (R00904, EC 1.2.1.3). Catalysed by aldehyde dehydrogenase (NAD+): Celal_3659.
* CoA + Apo-[acyl-carrier protein] => Acyl-carrier protein + Adenosine 3',5'-bisphosphate. CoA + Apo-[acyl-carrier protein] <=> Adenosine 3',5'-bisphosphate + Acyl-carrier protein (R01625, EC 2.7.8.-). Catalysed by 4'-phosphopantetheinyl transferase: Celal_1077.
* Acyl-carrier protein => Pantetheine 4'-phosphate + Apo-[acyl-carrier protein]. Acyl-carrier protein + H2O <=> Pantetheine 4'-phosphate + Apo-[acyl-carrier protein] (R01623, EC 3.1.4.14). Catalysed by acyl carrier protein phosphodiesterase: Celal_3799.
* Pyruvate => (S)-2-Acetolactate. (S)-2-Acetolactate + CO2 <=> 2 Pyruvate (R00226, EC 2.2.1.6). Catalysed by acetolactate synthase I/II/III large subunit: Celal_3661; acetolactate synthase I/III small subunit: Celal_3663.
* (S)-2-Acetolactate => (R)-2,3-Dihydroxy-3-methylbutanoate. (R)-2,3-Dihydroxy-3-methylbutanoate + NADP+ <=> (S)-2-Acetolactate + NADPH + H+ (R04439, EC 1.1.1.86). Catalysed by ketol-acid reductoisomerase: Celal_3664.
* (R)-2,3-Dihydroxy-3-methylbutanoate => 3-Methyl-2-oxobutanoic acid. (R)-2,3-Dihydroxy-3-methylbutanoate <=> 3-Methyl-2-oxobutanoic acid + H2O (R04441, EC 4.2.1.9). Catalysed by dihydroxy-acid dehydratase: Celal_3660.
* Pantetheine => Pantetheine 4'-phosphate. ATP + Pantetheine <=> ADP + Pantetheine 4'-phosphate (R02971, EC 2.7.1.33). Catalysed by type III pantothenate kinase: Celal_0927.
* N-((R)-Pantothenoyl)-L-cysteine => (R)-4'-Phosphopantothenoyl-L-cysteine. ATP + N-((R)-Pantothenoyl)-L-cysteine <=> ADP + (R)-4'-Phosphopantothenoyl-L-cysteine (R04391, EC 2.7.1.33). Catalysed by type III pantothenate kinase: Celal_0927.

## Modules complete in this genome
* Valine/isoleucine biosynthesis, pyruvate => valine / 2-oxobutanoate => isoleucine (M00019)
* Coenzyme A biosynthesis, pantothenate => CoA (M00120)
